MapMan bin: RNA processing > pre-mRNA splicing > spliceosome assembly and disassembly > Intron-Lariat Spliceosome (ILS) complex > helicase component Prp43
Species: Durio zibethinus
Database: MapMan bin assignment (PLAZA 5.0)
Identifier: 16.2.7.3.3
Parent bin: RNA processing > pre-mRNA splicing > spliceosome assembly and disassembly > Intron-Lariat Spliceosome (ILS) complex

Genes assigned to this bin (1):
- Duzib133G0211
